Organism: Homo sapiens
Evidence: text mining, prediction, high-throughput screens or automatic expansion of pathway diagrams; not curated as such by hand

Text-mined or predicted regulation:
1. E2F4 (Transcription factor E2F4) regulates transcription of [this gene product] [HTRIdb, PAZAR, DoRothEA confidence D; PMID 17531812]
2. HNF4A (Hepatocyte nuclear factor 4-alpha) induces transcription of [this gene product] [ExTRI; PMID 21764778]
3. Transcription factors without a cited paper, each regulates transcription of [this gene product]: CEBPA, EGR1, ETS1, FOS, STAT1, TFAP2C [PAZAR, DoRothEA confidence D]; NFATC1 [ReMap, DoRothEA confidence D]; PBX3 [ENCODE-proximal]

Target: RNF34
Identifier: Q969K3
Protein name: E3 ubiquitin-protein ligase RNF34